Chorismate biosynthesis in Deinococcus arcticus

Class: Metabolic intermediate biosynthesis. Proteins placed by automatic annotation (unreviewed entries).

Sub-pathway: chorismate from D-erythrose 4-phosphate and phosphoenolpyruvate
Step 1 of 7: 3-deoxy-7-phosphoheptulonate synthase (EC 2.5.1.54). Genes: C8263_05010 (A0A2T3WB88)
  D-erythrose 4-phosphate + phosphoenolpyruvate + H2O = 7-phospho-2-dehydro-3-deoxy-D-arabino-heptonate + phosphate [RHEA:14717]
Step 2 of 7: 3-dehydroquinate synthase (EC 4.2.3.4). Genes: aroB (C8263_13505, A0A2T3W620)
  7-phospho-2-dehydro-3-deoxy-D-arabino-heptonate = 3-dehydroquinate + phosphate [RHEA:21968]
Step 3 of 7: 3-dehydroquinate dehydratase (EC 4.2.1.10). Genes: aroQ (C8263_13510, A0A2T3W6D0)
  3-dehydroquinate = 3-dehydroshikimate + H2O [RHEA:21096]
Step 4 of 7: shikimate dehydrogenase (NADP(+)) (EC 1.1.1.25). Genes: aroE (C8263_02895, A0A2T3WBR9)
  shikimate + NADP(+) = 3-dehydroshikimate + NADPH + H(+) [RHEA:17737]
Step 5 of 7: shikimate kinase (EC 2.7.1.71). Genes: aroK (C8263_13500, A0A2T3W6F7)
  shikimate + ATP = 3-phosphoshikimate + ADP + H(+) [RHEA:13121]
Step 6 of 7: 3-phosphoshikimate 1-carboxyvinyltransferase (EC 2.5.1.19). Genes: aroA (C8263_08515, A0A2T3W871)
  3-phosphoshikimate + phosphoenolpyruvate = 5-O-(1-carboxyvinyl)-3-phosphoshikimate + phosphate [RHEA:21256]
Step 7 of 7: chorismate synthase (EC 4.2.3.5). Genes: aroC (C8263_13495, A0A2T3W5Z6)
  5-O-(1-carboxyvinyl)-3-phosphoshikimate = chorismate + phosphate [RHEA:21020]
